Alanine and Aspartate Metabolism in Petrimonas mucosa
Subsystem of EMBL GEMs Petrimonas mucosa, a genome-scale metabolic model of Petrimonas mucosa. It holds 9 reactions and 10 genes.
The model file names no subsystems; reactions are grouped by the subsystem or pathway that their identifiers have in BiGG, VMH, KEGG or MetaCyc, so a group may be only a fragment of its pathway.

reaction | equation | compartment | EC | gene rule | PMID
Alanine racemase | L-Alanine <-> D-Alanine | cytosol | 5.1.1.1 | WP_071137717.1 | -
L-alanine transaminase | 2-Oxoglutarate + L-Alanine <-> L-Glutamate + Pyruvate | cytosol | 2.6.1.2 | WP_071136675.1 or WP_083373090.1 | -
Aspartate transaminase | 2-Oxoglutarate + L-Aspartate <-> L-Glutamate + Oxaloacetate | cytosol | 2.6.1.1 | WP_071136675.1 or WP_071137513.1 or WP_071138400.1 or WP_083373090.1 | -
L-asparaginase | L-Asparagine + H2O -> L-Aspartate + Ammonium | periplasm | 3.5.1.38 | WP_071138366.1 | -
L-asparaginase | L-Asparagine + H2O -> L-Aspartate + Ammonium | cytosol | 3.5.1.38 | WP_071138366.1 | -
Asparagine synthase (glutamine-hydrolysing) | L-Aspartate + ATP + L-Glutamine + H2O -> AMP + L-Asparagine + L-Glutamate + H+ + Diphosphate | cytosol | 6.3.5.4 | WP_071137509.1 | -
Asparagine synthetase | L-Aspartate + ATP + Ammonium -> AMP + L-Asparagine + H+ + Diphosphate | cytosol | 6.3.1.1 | WP_071136981.1 | -
L-aspartate oxidase | L-Aspartate + H2O + O2 -> Hydrogen peroxide + Ammonium + Oxaloacetate | cytosol | 1.4.3.2 | WP_071138072.1 | -
L-aspartase | L-Aspartate -> Fumarate + Ammonium | cytosol | 4.3.1.1 | WP_071137431.1 | -